Ovarian steroidogenesis - Chlorocebus sabaeus (green monkey)
KEGG pathway csab04913
Organism: Chlorocebus sabaeus (green monkey) (Eukaryotes > Animals > Mammals > Primates)
The steps and any description are KEGG's general ones. This genome's genes are matched to them by orthology.
Class: Organismal Systems > Endocrine system

## Interactions and regulation (reference wiring, genes placed by orthology)
Key: -> activation, -| inhibition, => induced expression, =| repressed expression, --- binding, -+- dissociation, ..> indirect effect, -/- lost interaction, ... state change.
CGA/LHB -> LHCGR
LHCGR -> GNAS/103243499 [GNAS]
GNAS/103243499 [GNAS] -> ADCY1 group (ADCY1, ADCY2, ADCY3, ADCY4, ADCY5, ADCY6, ADCY7, ADCY8, ADCY9); PLA2G4A group (PLA2G4A, PLA2G4C, PLA2G4F, PLA2G4D, PLA2G4E, PLA2G4B)
ADCY1 group -> 3',5'-Cyclic AMP
3',5'-Cyclic AMP -> PRKACG/PRKACB/PRKACA; PLA2G4A group; ACOT4/103229306 [ACOT1_2_4]
PRKACG/PRKACB/PRKACA => STAR; CYP17A1; HSD3B2/103224104 [HSD3B] (indirect effect)
INS -> INSR
IGF1 -> IGF1R
CGA/FSHB -> FSHR
FSHR -> GNAS/103243499 [GNAS]
PRKACG/PRKACB/PRKACA => CYP19A1; HSD17B2 group (HSD17B2, AKR1C3, AKR1C8, 103237816 [AKR1C3]); HSD17B1/HSD17B7 (indirect effect)

## Genes
HSD17B1 (103243404): hydroxysteroid 17-beta dehydrogenase 1 [K00044; EC 1.1.1.62]
103224104: 3 beta-hydroxysteroid dehydrogenase/Delta 5-->4-isomerase type 1 [K00070; EC 1.1.1.145, 5.3.3.1]
HSD3B2 (103224109): hydroxy-delta-5-steroid dehydrogenase, 3 beta- and steroid delta-isomerase 2 [K00070; EC 1.1.1.145, 5.3.3.1]
ALOX5 (103215810): arachidonate 5-lipoxygenase [K00461; EC 1.13.11.34]
CYP11A1 (103245339): cytochrome P450 family 11 subfamily [K00498; EC 1.14.15.6]
CYP17A1 (103216445): cytochrome P450 family 17 subfamily [K00512; EC 1.14.14.19, 1.14.14.32]
ACOT4 (103229305): acyl-CoA thioesterase 4 [K01068; EC 3.1.2.2]
103229306: acyl-coenzyme [K01068; EC 3.1.2.2]
AKR1C3 (103237812): aldo-keto reductase family 1 member C3-like [K04119; EC 1.1.1.51, 1.1.1.188, 1.1.1.213, 1.1.1.357]
AKR1C8 (103237813): prostaglandin F synthase 1-like [K04119; EC 1.1.1.51, 1.1.1.188, 1.1.1.213, 1.1.1.357]
103237816: aldo-keto reductase family 1 member C1-like [K04119; EC 1.1.1.51, 1.1.1.188, 1.1.1.213, 1.1.1.357]
FSHR (103220300): follicle stimulating hormone receptor [K04247]
LHCGR (103220303): luteinizing hormone/choriogonadotropin receptor [K04248]
PRKACG (103219549): protein kinase cAMP-activated catalytic subunit gamma [K04345; EC 2.7.11.11]
PRKACB (103224540): protein kinase cAMP-activated catalytic subunit beta [K04345; EC 2.7.11.11]
PRKACA (103234377): cAMP-dependent protein kinase catalytic subunit alpha-like [K04345; EC 2.7.11.11]
INS (103239029): insulin [K04526]
INSR (103234346): insulin receptor [K04527; EC 2.7.10.1]
103243499: neuroendocrine secretory protein 55 [K04632]
GNAS (103243509): GNAS complex locus [K04632]
IGF1R (103231259): insulin like growth factor 1 receptor [K05087; EC 2.7.10.1]
FSHB (103238398): follicle stimulating hormone beta subunit [K05250]
IGF1 (103238957): insulin like growth factor 1 [K05459]
BMP15 (103231982): bone morphogenetic protein 15 [K05498]
CYP1A1 (103245331): cytochrome P450 family 1 subfamily [K07408; EC 1.14.14.1]
CYP1B1 (103220462): cytochrome P450 family 1 subfamily [K07410; EC 1.14.14.1]
CYP2J2 (103224719): cytochrome P450 family 2 subfamily J member 2 [K07418; EC 1.14.14.1, 1.14.14.73, 1.14.14.74, 1.14.14.75]
CYP19A1 (103245629): cytochrome P450 family 19 subfamily [K07434; EC 1.14.14.14]
ADCY1 (103226115): adenylate cyclase 1 [K08041; EC 4.6.1.1]
ADCY2 (103214981): adenylate cyclase 2 [K08042; EC 4.6.1.1]
ADCY3 (103220665): adenylate cyclase 3 [K08043; EC 4.6.1.1]
ADCY4 (103228726): adenylate cyclase 4 [K08044; EC 4.6.1.1]
ADCY5 (103228169): adenylate cyclase 5 [K08045; EC 4.6.1.1]
ADCY6 (103238242): adenylate cyclase 6 [K08046; EC 4.6.1.1]
ADCY7 (103232667): adenylate cyclase 7 [K08047; EC 4.6.1.1]
ADCY8 (103237447): adenylate cyclase 8 [K08048; EC 4.6.1.1]
ADCY9 (103227576): adenylate cyclase 9 [K08049; EC 4.6.1.1]
LHB (103235017): luteinizing hormone beta polypeptide [K08521]
CGA (103240056): glycoprotein hormones, alpha polypeptide [K08522]
PTGS2 (103230420): prostaglandin-endoperoxide synthase 2 [K11987; EC 1.14.99.1]
LDLR (103234364): low density lipoprotein receptor [K12473]
HSD17B2 (103233373): hydroxysteroid 17-beta dehydrogenase 2 [K13368; EC 1.1.1.62, 1.1.1.239]
HSD17B7 (103223654): hydroxysteroid 17-beta dehydrogenase 7 [K13373; EC 1.1.1.62, 1.1.1.270]
SCARB1 (103239351): scavenger receptor class B member 1 [K13885]
PLA2G4A (103230418): phospholipase A2 group IVA [K16342; EC 3.1.1.4]
PLA2G4C (103235528): phospholipase A2 group IVC [K16342; EC 3.1.1.4]
PLA2G4F (103245774): phospholipase A2 group IVF [K16342; EC 3.1.1.4]
PLA2G4D (103245776): phospholipase A2 group IVD [K16342; EC 3.1.1.4]
PLA2G4E (103245777): phospholipase A2 group IVE [K16342; EC 3.1.1.4]
PLA2G4B (103246100): phospholipase A2 group IVB [K16342; EC 3.1.1.4]
BMP6 (103222207): bone morphogenetic protein 6 [K16620]
STAR (103215638): steroidogenic acute regulatory protein [K16931]
